# Protein homeostasis > ubiquitin-proteasome system > N-degron pathways > Arg/N-degron pathway > N-terminal modification > arginyl-tRNA-protein transferase (ATE)

Organism: Manihot esculenta
Source: MapMan bin assignment (MapMan store resource 540)

Genes assigned to this bin (1):
- LOC110624097 (arginyl-tRNA--protein transferase 2)

Identifier: 19.2.1.2.1.2
Parent bin: Protein homeostasis > ubiquitin-proteasome system > N-degron pathways > Arg/N-degron pathway > N-terminal modification
